MapMan bin: Coenzyme metabolism > lipoic acid synthesis
Species: Chondrus crispus
Database: MapMan bin assignment (Mercator4 X4, Ensembl Plants 39)
Identifier: 7.14
Parent bin: Coenzyme metabolism
Child terms with annotated genes: Coenzyme metabolism > lipoic acid synthesis > lipoyltransferase (1)

Coenzyme metabolism > lipoic acid synthesis > lipoyltransferase (1):
CHC_T00001081001
